Two-component system - Candidatus Phytoplasma australasiaticum subsp. australasiaticum
KEGG pathway pphs02020
Organism: Candidatus Phytoplasma australasiaticum subsp. australasiaticum (Prokaryotes > Bacteria > Mycoplasmatota > Phytoplasma)
The steps and any description are KEGG's general ones. This genome's genes are matched to them by orthology.
Only part of this genome's gene assignments is listed here.
Class: Environmental Information Processing > Signal transduction

Genes:
  H7685_001875: NAD-dependent malic enzyme [K00027; EC 1.1.1.38]
  citF (H7685_001825): citrate lyase subunit alpha [K01643; EC 2.8.3.10]
  H7685_001830: CoA ester lyase [K01644; EC 4.1.3.34]
  citD (H7685_001835): citrate lyase subunit gamma (acyl carrier protein) [K01646]
  citC (H7685_000535): [citrate (pro-3S)-lyase] ligase [K01910; EC 6.2.1.22]
  dnaA (H7685_002400): chromosomal replication initiator protein [K02313]
  H7685_001820: citrate lyase holo-[acyl-carrier protein] synthase [K05964; EC 2.7.7.61]
  H7685_001860: triphosphoribosyl-dephospho-CoA synthase [K05966; EC 2.4.2.52]
